Pathway: One carbon pool by folate - Teleopsis dalmanni (Malaysian stalk-eyed fly)
KEGG pathway tda00670
Organism: Teleopsis dalmanni (Malaysian stalk-eyed fly) (Eukaryotes > Animals > Insects > Diptera)
Projected from a reference pathway through KEGG orthologs, so not all of it need apply to this organism.
Class: Metabolism > Metabolism of cofactors and vitamins

C1-unit interconversion, eukaryotes (module M00141, complete in this genome)
1) Tetrahydrofolate <=> 5,10-Methylenetetrahydrofolate. 5,10-Methylenetetrahydrofolate + Glycine + H2O <=> Tetrahydrofolate + L-Serine (R00945, EC 2.1.2.1). Catalysed by glycine hydroxymethyltransferase: Shmt (119670802).
2) 5,10-Methylenetetrahydrofolate <=> 5,10-Methenyltetrahydrofolate. 5,10-Methylenetetrahydrofolate + NADP+ <=> 5,10-Methenyltetrahydrofolate + NADPH (R01220, EC 1.5.1.5). Catalysed by methylenetetrahydrofolate dehydrogenase (NADP+) / methenyltetrahydrofolate cyclohydrolase / formyltetrahydrofolate synthetase: pug (119682822). Alternatively: 5,10-Methylenetetrahydrofolate + NAD+ <=> 5,10-Methenyltetrahydrofolate + NADH (R01218, EC 1.5.1.15). Catalysed by methylenetetrahydrofolate dehydrogenase(NAD+) / 5,10-methenyltetrahydrofolate cyclohydrolase: 119682009, 119682010, 119683801.
3) 5,10-Methenyltetrahydrofolate <=> 10-Formyltetrahydrofolate. 5,10-Methenyltetrahydrofolate + H2O <=> 10-Formyltetrahydrofolate + H+ (R01655, EC 3.5.4.9). Catalysed by methylenetetrahydrofolate dehydrogenase (NADP+) / methenyltetrahydrofolate cyclohydrolase / formyltetrahydrofolate synthetase: pug; methylenetetrahydrofolate dehydrogenase(NAD+) / 5,10-methenyltetrahydrofolate cyclohydrolase: 119682009, 119682010, 119683801.
4) 10-Formyltetrahydrofolate <=> Tetrahydrofolate. Tetrahydrofolate + Formate + ATP <=> ADP + Orthophosphate + 10-Formyltetrahydrofolate (R00943, EC 6.3.4.3). Catalysed by methylenetetrahydrofolate dehydrogenase (NADP+) / methenyltetrahydrofolate cyclohydrolase / formyltetrahydrofolate synthetase: pug.

Methionine degradation (module M00035, complete in this genome)
1) L-Methionine => S-Adenosyl-L-methionine. Orthophosphate + Diphosphate + S-Adenosyl-L-methionine <=> ATP + L-Methionine + H2O (R00177, EC 2.5.1.6). Catalysed by S-adenosylmethionine synthetase: 119669727, 119672358, 119672397, Sam-S (119687462).
2) S-Adenosyl-L-methionine => S-Adenosyl-L-homocysteine. Reaction R04858. No gene is listed for this step.
3) S-Adenosyl-L-homocysteine => L-Homocysteine. S-Adenosyl-L-homocysteine + H2O <=> Adenosine + L-Homocysteine (R00192, EC 3.13.2.1). Catalysed by adenosylhomocysteinase: 119664006, Ahcy (119670162), AhcyL1 (119676181), 119680843, 119683000.
4) L-Serine + L-Homocysteine => L-Cystathionine. L-Serine + L-Homocysteine <=> L-Cystathionine + H2O (R01290, EC 4.2.1.22). Catalysed by cystathionine beta-synthase: 119667149, 119667201.

Further reactions
- Sarcosine => Glycine. Sarcosine + Tetrahydrofolate + Electron-transferring flavoprotein <=> Glycine + 5,10-Methylenetetrahydrofolate + Reduced electron-transferring flavoprotein (R00611, EC 1.5.8.3). Catalysed by sarcosine dehydrogenase: Sardh (119680841).
- L-Cystathionine => L-Cysteine. L-Cystathionine + H2O <=> L-Cysteine + Ammonia + 2-Oxobutanoate (R01001, EC 4.4.1.1). Catalysed by cystathionine gamma-lyase: Cth (119672308).
- Betaine aldehyde => Betaine. Betaine aldehyde + NAD+ + H2O <=> Betaine + NADH + 2 H+ (R02565, EC 1.2.1.8). Catalysed by aldehyde dehydrogenase family 7 member A1: Aldh7A1 (119668500), 119688834.
- Betaine aldehyde => Betaine. Betaine aldehyde + NADP+ + H2O <=> Betaine + NADPH + 2 H+ (R02566, EC 1.2.1.8). Catalysed by aldehyde dehydrogenase family 7 member A1: Aldh7A1, 119688834.
- Tetrahydrofolate <=> 5,10-Methylenetetrahydrofolate. [Protein]-S8-aminomethyldihydrolipoyllysine + Tetrahydrofolate <=> Dihydrolipoylprotein + 5,10-Methylenetetrahydrofolate + Ammonia (R04125, EC 2.1.2.10). Catalysed by glycine cleavage system T protein (aminomethyltransferase): 119685972, 119685973.
- 5,10-Methylenetetrahydrofolate <=> Dihydrofolate. dUMP + 5,10-Methylenetetrahydrofolate <=> Dihydrofolate + dTMP (R02101, EC 2.1.1.45). Catalysed by thymidylate synthase: 119670939.
- Dihydrofolate <=> Tetrahydrofolate. Tetrahydrofolate + NAD+ <=> Dihydrofolate + NADH + H+ (R00936, EC 1.5.1.3). Catalysed by dihydrofolate reductase: Dhfr (119680815).
- Dihydrofolate <=> Tetrahydrofolate. Tetrahydrofolate + NADP+ <=> Dihydrofolate + NADPH + H+ (R00939, EC 1.5.1.3). Catalysed by dihydrofolate reductase: Dhfr.
- 5,10-Methenyltetrahydrofolate => Folinic acid. Folinic acid <=> 5,10-Methenyltetrahydrofolate + H2O (R02300, EC 2.1.2.10). Catalysed by glycine cleavage system T protein (aminomethyltransferase): 119685972, 119685973.
- Folinic acid => 5,10-Methenyltetrahydrofolate. ATP + Folinic acid + H+ <=> ADP + Orthophosphate + 5,10-Methenyltetrahydrofolate (R02301, EC 6.3.3.2). Catalysed by 5-formyltetrahydrofolate cyclo-ligase: 119682087, Mthfs (119683436).
- 5,10-Methenyltetrahydrofolate => Tetrahydrofolate. 5'-Phosphoribosylglycinamide + 5,10-Methenyltetrahydrofolate + H2O <=> 5'-Phosphoribosyl-N-formylglycinamide + Tetrahydrofolate (R04326, EC 2.1.2.2). Catalysed by phosphoribosylamine--glycine ligase / phosphoribosylglycinamide formyltransferase / phosphoribosylformylglycinamidine cyclo-ligase: 119663989, Gart (119687261).
- 10-Formyltetrahydrofolate => Tetrahydrofolate. 10-Formyltetrahydrofolate + NADP+ + H2O <=> Tetrahydrofolate + CO2 + NADPH + H+ (R00941, EC 1.5.1.6). Catalysed by formyltetrahydrofolate dehydrogenase: 119689280.
- 10-Formyltetrahydrofolate <=> Tetrahydrofolate. 10-Formyltetrahydrofolate + 5'-Phosphoribosylglycinamide <=> Tetrahydrofolate + 5'-Phosphoribosyl-N-formylglycinamide (R04325, EC 2.1.2.2). Catalysed by phosphoribosylamine--glycine ligase / phosphoribosylglycinamide formyltransferase / phosphoribosylformylglycinamidine cyclo-ligase: 119663989, Gart.
- 10-Formyltetrahydrofolate <=> Tetrahydrofolate. 10-Formyltetrahydrofolate + 1-(5'-Phosphoribosyl)-5-amino-4-imidazolecarboxamide <=> Tetrahydrofolate + 1-(5'-Phosphoribosyl)-5-formamido-4-imidazolecarboxamide (R04560, EC 2.1.2.3). Catalysed by phosphoribosylaminoimidazolecarboxamide formyltransferase / IMP cyclohydrolase: 119678933, 119683180.
- Glycine + S-Adenosyl-L-methionine => Sarcosine + S-Adenosyl-L-homocysteine. S-Adenosyl-L-methionine + Glycine <=> S-Adenosyl-L-homocysteine + Sarcosine (R00367, EC 2.1.1.20). Catalysed by glycine N-methyltransferase: 119684616.
- L-Homocysteine => L-Methionine. S-Methyl-L-methionine + L-Homocysteine <=> 2 L-Methionine (R11063, EC 2.1.1.10). Catalysed by homocysteine S-methyltransferase: 119687918, 119687919.
- Folate => Tetrahydrofolate. Tetrahydrofolate + 2 NAD+ <=> Folate + 2 NADH + 2 H+ (R00937, EC 1.5.1.3). Catalysed by dihydrofolate reductase: Dhfr.
- Folate => Tetrahydrofolate. Tetrahydrofolate + 2 NADP+ <=> Folate + 2 NADPH + 2 H+ (R00940, EC 1.5.1.3). Catalysed by dihydrofolate reductase: Dhfr.
- Folate <=> Dihydrofolate. Dihydrofolate + NAD+ <=> Folate + NADH + H+ (R02235, EC 1.5.1.3). Catalysed by dihydrofolate reductase: Dhfr.
- Folate <=> Dihydrofolate. Dihydrofolate + NADP+ <=> Folate + NADPH + H+ (R02236, EC 1.5.1.3). Catalysed by dihydrofolate reductase: Dhfr.

Other genes on the map
- 119679476: glycine dehydrogenase (decarboxylating), mitochondrial-like [K00281; EC 1.4.4.2]
- 119684639: glycine dehydrogenase (decarboxylating), mitochondrial [K00281; EC 1.4.4.2]
- 119668171: dihydrolipoyl dehydrogenase, mitochondrial-like [K00382; EC 1.8.1.4]
- 119668234: dihydrolipoyl dehydrogenase, mitochondrial-like [K00382; EC 1.8.1.4]
- ppl (119668494): glycine cleavage system H protein, mitochondrial [K02437]

Modules complete in this genome
- Methionine degradation (M00035)
- C1-unit interconversion, eukaryotes (M00141)
- Cysteine biosynthesis, homocysteine + serine => cysteine (M00338)
- Glycine cleavage system (M00621)
